1944633.3 (emmamglass/ProbioticsAndWomensHealth): Chlorocyclohexane and chlorobenzene degradation
Organism: Ornithinibacillus massiliensis
14 reactions and 10 genes.
The model file names no subsystems; reactions are grouped by the subsystem or pathway that their identifiers have in BiGG, VMH, KEGG or MetaCyc, so a group may be only a fragment of its pathway.
The model names genes by KEGG entries, such as cthe:Chro_5363. These are probably homologs, not this organism's own genes.

1. 4-carboxymethylenebut-2-en-4-olide lactonohydrolase, EC 3.1.1.45
   trans-4-Carboxymethylenebut-2-en-4-olide + H2O <=> Maleylacetate + H+  (cytosol)
   Genes: cthe:Chro_5363 or llu:AKJ09_01258

2. 4-Carboxymethylenebut-2-en-4-olide lactonohydrolase, EC 3.1.1.45
   4-Carboxymethylenebut-2-en-4-olide + H2O <=> H+ + Maleylacetate  (cytosol)
   Genes: cthe:Chro_5363 or llu:AKJ09_01258

3. 4-carboxymethylenebut-2-en-4-olide lactonohydrolase, EC 3.1.1.45
   2,5-Dichloro-carboxymethylenebut-2-en-4-olide + H2O => 2,5-Dichloro-4-oxohex-2-enedioate + H+  (cytosol)
   Genes: cthe:Chro_5363 or llu:AKJ09_01258

4. 2,3,5-trichlorodienelactone lactonohydrolase, EC 3.1.1.45
   2,3,5-Trichlorodienelactone + H2O => 2,3,5-Trichloromaleylacetate + H+  (cytosol)
   Genes: cthe:Chro_5363 or llu:AKJ09_01258

5. rxn03560, EC 1.13.11.-, 1.13.11.66
   O2 + Quinol => 4-Hydroxymuconic semialdehyde + H+  (cytosol)
   Genes: sphm:G432_21695

6. 1,3,4,6-Tetrachloro-1,4-cyclohexadiene chlorohydrolase, EC 3.8.1.5
   1,3,4,6-Tetrachloro-1,4-cyclohexadiene + H2O <=> H+ + Cl- + 2,4,5-Trichloro-2,5-cyclohexadiene-1-ol  (cytosol)
   Genes: dia:Dtpsy_1592

7. LINB2-RXN, EC 3.8.1.5
   2,4,5-Trichloro-2,5-cyclohexadiene-1-ol + H2O <=> 2,5-Dichloro-2,5-cyclohexadiene-1,4-diol + H+ + Cl-  (cytosol)
   Genes: dia:Dtpsy_1592

8. beta-hexachlorocyclohexane halidohydrolase, EC 3.8.1.5
   beta-BHC + H2O <=> beta-2,3,4,5,6-Pentachlorocyclohexanol + H+ + Cl-  (cytosol)
   Genes: dia:Dtpsy_1592

9. beta-2,3,4,5,6-Pentachlorocyclohexanol halidohydrolase, EC 3.8.1.5
   H2O + beta-2,3,4,5,6-Pentachlorocyclohexanol <=> beta-2,3,5,6-Tetrachloro-1,4-cyclohexanediol + H+ + Cl-  (cytosol)
   Genes: dia:Dtpsy_1592

10. rxn03691, EC 5.5.1.1
   3-Chloro-cis,cis-muconate + H+ <=> Protoanemonin + CO2 + Cl-  (cytosol)
   Genes: bfd:NCTC4823_00647

11. Chloroacetic acid halidohydrolase, EC 3.8.1.2, 3.8.1.3
   H2O + Chloroacetic acid <=> H+ + Cl- + Glycolate  (cytosol)
   Genes: mpz:Marpi_2116

12. 26DICHDIOX-RXN, EC 1.13.11.-
   2,6-Dichlorohydroquinone + H2O + O2 <=> 2-Chloromaleylacetate + 2 H+ + Cl-  (cytosol)
   Genes: pig:EGT29_02090

13. Protoanemonin lactonohydrolase, EC 3.1.1.45
   Protoanemonin + H2O <=> cis-Acetylacrylate + H+  (cytosol)
   Genes: cthe:Chro_5363 or llu:AKJ09_01258

14. rxn03706, EC 1.13.11.2
   4-Chlorocatechol + O2 => 5-Chloro-2-hydroxymuconic semialdehyde + H+  (cytosol)
   Genes: vil:CFK37_10895 or ntr:B0W44_16835 or anm:GFC28_1952